Organism: Homo sapiens
Evidence: text mining, prediction, high-throughput screens or automatic expansion of pathway diagrams; not curated as such by hand

Text-mined or predicted regulation:
- Transcription factors without a cited paper, each regulates transcription of [this gene product]: E2F1 [PAZAR, DoRothEA confidence D]

Target: KLRC1
Identifier: P26715
Protein name: NKG2-A/NKG2-B type II integral membrane protein